Organism: Gemmatimonas phototrophica. Proteins placed by automatic annotation (unreviewed entries).

Sub-pathway: menaquinol from 1,4-dihydroxy-2-naphthoate
Step 2 of 2: demethylmenaquinone methyltransferase (EC 2.1.1.163). Genes: menG (GEMMAAP_12315, A0A143BL90)
  a 2-demethylmenaquinol + S-adenosyl-L-methionine = a menaquinol + S-adenosyl-L-homocysteine + H(+) [RHEA:42640]

Not placed at a step:
Member: cyclic dehypoxanthinyl futalosine synthase (EC 1.21.98.1). Genes: mqnC (GEMMAAP_08860, A0A143BIP6)
  dehypoxanthine futalosine + S-adenosyl-L-methionine = cyclic dehypoxanthinylfutalosinate + 5'-deoxyadenosine + L-methionine + H(+) [RHEA:33083]
Member: 5,8-dihydroxy-2-naphthoate synthase (EC 4.1.99.29). Genes: mqnD (GEMMAAP_16940, A0A143BLU7)
  cyclic dehypoxanthinylfutalosinate = 1,4-dihydroxy-6-naphthoate + dihydroxyacetone [RHEA:33087]
Member: chorismate dehydratase (EC 4.2.1.151). Genes: mqnA (GEMMAAP_08865, A0A143BIS9)
  chorismate = 3-[(1-carboxyvinyl)-oxy]benzoate + H2O [RHEA:40051]

Pathway: menaquinone biosynthesis (quinol/quinone metabolism) in Gemmatimonas phototrophica.
